Organism: Rattus norvegicus (translated from human by orthology)
Evidence: text mining, prediction, high-throughput screens or automatic expansion of pathway diagrams; not curated as such by hand

Text-mined or predicted regulation:
- Transcription factors without a cited paper, each regulates transcription of [this gene product]: A6IHU9, Gata3, Mitf, Tfap2c [PAZAR, DoRothEA confidence D]; Satb1 [ReMap, DoRothEA confidence D]; Spi1 [JASPAR, PAZAR, DoRothEA confidence C]

Target: Wdr91
Identifier: B2RYI0
Protein name: WD repeat-containing protein 91